[NiFe] hydrogenase maturation in Clostridium lentum

Class: Protein modification. Proteins placed by automatic annotation (unreviewed entries).

Member. Genes: hypF (H8R92_03760, A0A8I0A7H0)
  C-terminal L-cysteinyl-[HypE protein] + carbamoyl phosphate + ATP + H2O = C-terminal S-carboxamide-L-cysteinyl-[HypE protein] + AMP + phosphate + diphosphate + H(+) [RHEA:55636]
